Organism: Actinidia chinensis
Source: MapMan bin assignment (PLAZA 5.0)

Component DRD1 (1):
Actinidia11756

Component DMS3 (2):
Actinidia06147, Actinidia34223

Component RDM1 (2):
Actinidia32414, Actinidia40129

MapMan bin: Chromatin organisation > DNA methylation > RNA-directed DNA methylation (RdDM) pathway > DNA methylation accessory complex (DDR)
Identifier: 12.5.1.14
Parent bin: Chromatin organisation > DNA methylation > RNA-directed DNA methylation (RdDM) pathway
Child terms with annotated genes: Chromatin organisation > DNA methylation > RNA-directed DNA methylation (RdDM) pathway > DNA methylation accessory complex (DDR) > component DRD1 (1); Chromatin organisation > DNA methylation > RNA-directed DNA methylation (RdDM) pathway > DNA methylation accessory complex (DDR) > component DMS3 (2); Chromatin organisation > DNA methylation > RNA-directed DNA methylation (RdDM) pathway > DNA methylation accessory complex (DDR) > component RDM1 (2)
